A KEGG organism pathway
Organism: Anaerostipes hadrus (Prokaryotes > Bacteria > Clostridia > Anaerostipes)
The steps and any description are KEGG's general ones. This genome's genes are matched to them by orthology.

## Reactions
* Acetoacetyl-CoA => Acetyl-CoA. 2 Acetyl-CoA <=> CoA + Acetoacetyl-CoA (R00238, EC 2.3.1.9). Catalysed by acetyl-CoA C-acetyltransferase: CL2_10520.
* L-3-Aminobutyryl-CoA => Crotonoyl-CoA. L-3-Aminobutyryl-CoA <=> Crotonoyl-CoA + Ammonia (R03030, EC 4.3.1.14). Catalysed by 3-aminobutyryl-CoA ammonia-lyase: CL2_22180, CL2_22190, CL2_22290.
* Acetoacetate + Butanoyl-CoA => Acetoacetyl-CoA. Butanoyl-CoA + Acetoacetate <=> Butanoic acid + Acetoacetyl-CoA (R01365, EC 2.8.3.9). Catalysed by acetate CoA/acetoacetate CoA-transferase beta subunit: CL2_15490.
* 4-Trimethylammoniobutanal => 4-Trimethylammoniobutanoate. 4-Trimethylammoniobutanal + NAD+ + H2O <=> 4-Trimethylammoniobutanoate + NADH + H+ (R03283, EC 1.2.1.3). Catalysed by aldehyde dehydrogenase (NAD+): CL2_13720.

## Compounds on the reference map, across all species
Acetyl-CoA; 2-Oxoglutarate; Glycine; Succinate; L-Lysine; Thiamin diphosphate; Butanoyl-CoA; Acetoacetate; 2-Oxoadipate; Acetoacetyl-CoA; L-Pipecolate; 5-Aminopentanoate; N6-(L-1,3-Dicarboxypropyl)-L-lysine; (S)-2,3,4,5-Tetrahydropyridine-2-carboxylate; Carnitine; Glutarate; Glutaryl-CoA; D-Lysine; Crotonoyl-CoA; L-2-Aminoadipate; 5-Aminopentanamide; (R)-2-Hydroxyglutarate; (3S)-3,6-Diaminohexanoate; (S)-3-Hydroxybutanoyl-CoA; 4-Trimethylammoniobutanal; 4-Trimethylammoniobutanoate; (3S,5S)-3,5-Diaminohexanoate; Procollagen 5-hydroxy-L-lysine; (3S)-3-Hydroxy-N6,N6,N6-trimethyl-L-lysine; Cadaverine; Protein lysine; N6-Acetyl-L-lysine; 5-Acetamidopentanoate; (S)-2-Hydroxyglutarate; 6-Amino-2-oxohexanoate; 5-Oxopentanoate; 5-Phosphooxy-L-lysine; (S)-5-Amino-3-oxohexanoic acid; N6,N6,N6-Trimethyl-L-lysine; D-Lysopine; L-2-Aminoadipate 6-semialdehyde; Delta1-Piperideine-2-carboxylate; 5-(D-Galactosyloxy)-L-lysine-procollagen; (2R,5S)-2,5-Diaminohexanoate; L-3-Aminobutyryl-CoA; Protein N6-methyl-L-lysine; Protein N6,N6-dimethyl-L-lysine; Protein N6,N6,N6-trimethyl-L-lysine; 6-Acetamido-2-oxohexanoate; 2-Amino-5-oxohexanoate; [Dihydrolipoyllysine-residue succinyltransferase] S-glutaryldihydrolipoyllysine; 5-Aminopentanal; Enzyme N6-(lipoyl)lysine; Enzyme N6-(dihydrolipoyl)lysine; L-Hydroxylysine; 4-Carboxy-1-hydroxybutyryl-ThPP

This pathway is Lysine degradation - Anaerostipes hadrus.
KEGG pathway bprl00310
Class: Metabolism > Amino acid metabolism

## Related pathways
* Citrate cycle (TCA cycle); Lysine biosynthesis; Biotin metabolism
